Organism: Chlamydomonas reinhardtii
Source: MapMan bin assignment (MapMan 3, JGI v5.5)

Genes assigned to this bin (1):
- CHLRE_12g554051v5 (uncharacterized protein)

MapMan bin: signalling > receptor kinases > leucine rich repeat VIII > type 1;signalling > receptor kinases > wheat LRK10 like;signalling > receptor kinases > legume-lectin;signalling > receptor kinases > leucine rich repeat X;signalling > receptor kinases > leucine rich repeat I;protein > postranslational modification
Parent bin: signalling > receptor kinases > leucine rich repeat VIII > type 1;signalling > receptor kinases > wheat LRK10 like;signalling > receptor kinases > legume-lectin;signalling > receptor kinases > leucine rich repeat X;signalling > receptor kinases > leucine rich repeat I;protein
